Organism: Prosthecobacter fusiformis. Proteins placed by automatic annotation (unreviewed entries).

Sub-pathway: iminoaspartate from L-aspartate (oxidase route)
Step 1 of 1: L-aspartate oxidase (EC 1.4.3.16). Genes: EI77_03783 (A0A4R7RN80)
  L-aspartate + O2 = iminosuccinate + H2O2 [RHEA:25876]

Sub-pathway: nicotinate D-ribonucleotide from nicotinate
Step 1 of 1: nicotinate phosphoribosyltransferase (EC 6.3.4.21). Genes: EI77_03958 (A0A4R7RMM2)
  5-phospho-alpha-D-ribose 1-diphosphate + nicotinate + ATP + H2O = nicotinate beta-D-ribonucleotide + ADP + phosphate + diphosphate [RHEA:36163]

Sub-pathway: quinolinate from iminoaspartate
Step 1 of 1: quinolinate synthase (EC 2.5.1.72). Genes: EI77_03671 (A0A4R7RPK2)
  iminosuccinate + dihydroxyacetone phosphate = quinolinate + phosphate + 2 H2O + H(+) [RHEA:25888]

Sub-pathway: nicotinate D-ribonucleotide from quinolinate
Step 1 of 1: nicotinate-nucleotide diphosphorylase (carboxylating) (EC 2.4.2.19). Genes: EI77_02859 (A0A4R7RY25)
  nicotinate beta-D-ribonucleotide + CO2 + diphosphate = quinolinate + 5-phospho-alpha-D-ribose 1-diphosphate + 2 H(+) [RHEA:12733]

Sub-pathway: deamido-NAD(+) from nicotinate D-ribonucleotide
Step 1 of 1: nicotinate-nucleotide adenylyltransferase (EC 2.7.7.18). Genes: nadD (EI77_03001, A0A4R7RWF3)
  nicotinate beta-D-ribonucleotide + ATP + H(+) = deamido-NAD(+) + diphosphate [RHEA:22860]

Sub-pathway: NAD(+) from deamido-NAD(+) (L-Gln route)
Step 1 of 1: NAD(+) synthase (glutamine-hydrolyzing) (EC 6.3.5.1). Genes: nadE (EI77_03644, A0A4R7RNF5)
  deamido-NAD(+) + L-glutamine + ATP + H2O = L-glutamate + AMP + diphosphate + NAD(+) + H(+) [RHEA:24384]

Pathway: NAD(+) biosynthesis (cofactor biosynthesis) in Prosthecobacter fusiformis.
